Pathway: Steroid degradation - Pseudorhizobium flavum
KEGG pathway rfv00984
Organism: Pseudorhizobium flavum (Prokaryotes > Bacteria > Alphaproteobacteria > Pseudorhizobium)
Derived from the reference map by orthology, which does not show that the pathway is active here.
Only part of this genome's gene assignments is listed here.
Class: Metabolism > Xenobiotics biodegradation and metabolism

## Reactions
  (25R)-3-Oxocholest-4-en-26-oyl-CoA <=> (25S)-3-Oxocholest-4-en-26-oyl-CoA (R13462, EC 5.1.99.4). Catalysed by alpha-methylacyl-CoA racemase: RFYW14_04496.
